L-proline biosynthesis in Micromonospora craniellae

Class: Amino-acid biosynthesis. Proteins placed by automatic annotation (unreviewed entries).

Sub-pathway: L-glutamate 5-semialdehyde from L-glutamate
Step 1 of 2: glutamate 5-kinase (EC 2.7.2.11). Genes: proB (D0Q02_02650, A0A372G651)
  L-glutamate + ATP = L-glutamyl 5-phosphate + ADP [RHEA:14877]
Step 2 of 2: glutamate-5-semialdehyde dehydrogenase (EC 1.2.1.41). Genes: proA (D0Q02_02655, A0A372G5U7)
  L-glutamate 5-semialdehyde + phosphate + NADP(+) = L-glutamyl 5-phosphate + NADPH + H(+) [RHEA:19541]

Sub-pathway: L-proline from L-glutamate 5-semialdehyde
Step 1 of 1: pyrroline-5-carboxylate reductase (EC 1.5.1.2). Genes: proC (D0Q02_14105, A0A372FZ49)
  L-proline + NAD(+) = (S)-1-pyrroline-5-carboxylate + NADH + 2 H(+) [RHEA:14105]
  L-proline + NADP(+) = (S)-1-pyrroline-5-carboxylate + NADPH + 2 H(+) [RHEA:14109]

Not placed at a step:
Other members. Genes: rocD (D0Q02_00900, A0A372G6G1)
